Organism: Solanum lycopersicum
Source: MapMan bin assignment (PLAZA 5.0)

Genes assigned to this bin (2):
- LOC101251664 (pyridoxal 5'-phosphate synthase-like subunit PDX1.2)
- LOC101257782 (probable pyridoxal 5'-phosphate synthase subunit PDX1)

MapMan bin: Coenzyme metabolism > pyridoxalphosphate biosynthesis > pyridoxal 5'-phosphate synthase complex > synthase component
Identifier: 7.7.1.1
Parent bin: Coenzyme metabolism > pyridoxalphosphate biosynthesis > pyridoxal 5'-phosphate synthase complex
